Organism: Mus musculus
Source: Rat Genome Database disease ontology annotations
Further genes annotated only to more specific terms: 391
Evidence codes: ISO sequence orthology

Genes annotated directly (2):
- Hoxd10 (homeobox D10): ISO from CTD PMID:9409668
- Pcsk5 (proprotein convertase subtilisin/kexin type 5): ISO from CTD PMID:18519639

Disease: Lower Extremity Deformities, Congenital
Congenital structural abnormalities of the LOWER EXTREMITY.
Identifier: DOID:9007794
Synonyms: Lower Limb Deformities, Congenital
Parent terms: is a Congenital Limb Deformities
Child terms with annotated genes: popliteal pterygium syndrome (3); Holt-Oram syndrome (3); Keipert syndrome (1); Congenital Foot Deformities (386); Osteofibrous Dysplasia (1)
